Protein translocation > chloroplast > outer envelope insertion system
Trochodendron aralioides, MapMan bin assignment (PLAZA 5.0)

Identifier: 23.1.1
Parent bin: Protein translocation > chloroplast
Child terms with annotated genes: Protein translocation > chloroplast > outer envelope insertion system > chaperone (AKR2) (2)

Protein translocation > chloroplast > outer envelope insertion system > chaperone (AKR2) (2):
TAR625G0581 TAR623G1398
